Gut microbiome atlas model msp_1830: Chloroalkane and chloroalkene degradation
Organism: unclassified Muribaculaceae (metagenomic species pangenome msp_1830)
3 reactions.
The model file names no subsystems; reactions are grouped by the subsystem or pathway that their identifiers have in BiGG, VMH, KEGG or MetaCyc, so a group may be only a fragment of its pathway.

reaction | equation | compartment | EC | gene rule | PMID
1,2-Dichloroethane halidohydrolase | H2O + Dutch liquid <=> H+ + Cl- + 2-Chloroethanol | cytosol | 3.8.1.5 | - | -
trans-1,3-Dichloropropene chlorohydrolase | H2O + trans-1,3-Dichloropropene <=> H+ + Cl- + trans-3-Chloro-2-propene-1-ol | cytosol | 3.8.1.5 | - | -
cis-1,3-Dichloropropene chlorohydrolase | H2O + cis-1,3-Dichloropropene <=> H+ + Cl- + cis-3-Chloro-2-propene-1-ol | cytosol | 3.8.1.5 | - | -